Transport in Bacillus clarkii DSM 8720
Subsystem of EMBL GEMs Bacillus clarkii DSM 8720, a genome-scale metabolic model of Bacillus clarkii DSM 8720. It holds 99 reactions and 101 genes.
The model file names no subsystems; reactions are grouped by the subsystem or pathway that their identifiers have in BiGG, VMH, KEGG or MetaCyc, so a group may be only a fragment of its pathway.

1. 2  hydroxymethyl phenol transport inout via proton symport (2HXMPt6)
   H+ [extracellular space] + 2 Hydroxymethyl phenol [extracellular space] ⇌ H+ [cytosol] + 2 Hydroxymethyl phenol [cytosol]

2. 2 Phosphoglycolate transport inout via proton symport (2PGLYCt6)
   H+ [extracellular space] + 2-Phosphoglycolate [extracellular space] ⇌ 2-Phosphoglycolate [cytosol] + H+ [cytosol]

3. 3  AMP transport inout via proton symport (3AMPt6)
   3'-AMP [extracellular space] + H+ [extracellular space] ⇌ H+ [cytosol] + 3'-AMP [cytosol]

4. 3  CMP transport in via proton symport (3CMPt6)
   3'-cmp [extracellular space] + H+ [extracellular space] ⇌ H+ [cytosol] + 3'-cmp [cytosol]

5. Guanosine 3  phsophate transport inout via proton symport (3GMPt6)
   3'-GMP [extracellular space] + H+ [extracellular space] ⇌ H+ [cytosol] + 3'-GMP [cytosol]

6. 3  UMP transport in via proton symport (3UMPt6)
   3'-UMP [extracellular space] + H+ [extracellular space] ⇌ H+ [cytosol] + 3'-UMP [cytosol]

7. L arabinitol transport via passive diffusion (ABTt_1)
   L Arabinitol [extracellular space] ⇌ L Arabinitol [cytosol]

8. N-Acetyl-D-glucosamine transport via PEP:Pyr PTS (ACGApts)
   Phosphoenolpyruvate [cytosol] + N-Acetyl-D-glucosamine [extracellular space] → N-Acetyl-D-glucosamine 6-phosphate [cytosol] + Pyruvate [cytosol]
   Genes: WP_078594320.1 and WP_078595127.1 and WP_078595128.1

9. Acetoin transport via ABC system (ACTNabc)
   ATP [cytosol] + H2O [cytosol] + R Acetoin [extracellular space] → ADP [cytosol] + H+ [cytosol] + Phosphate [cytosol] + R Acetoin [cytosol]

10. Adenosine transport in via proton symport (ADNt2)
   Adenosine [extracellular space] + H+ [extracellular space] → Adenosine [cytosol] + H+ [cytosol]
   Genes: WP_078593257.1

11. Agmatine/putrescine antiporter (periplasm) (AGMPTRCtpp)
   Putrescine [cytosol] + Agmatine [periplasm] ⇌ Agmatine [cytosol] + Putrescine [periplasm]
   Genes: WP_078596761.1

12. L-arabinose transport via ABC system (ARBabc), EC 3.6.3.17
   ATP [cytosol] + H2O [cytosol] + L-Arabinose [extracellular space] → ADP [cytosol] + L-Arabinose [cytosol] + H+ [cytosol] + Phosphate [cytosol]
   Genes: WP_078594147.1 or (WP_078593916.1 and WP_078593918.1 and WP_078597869.1)

13. Arbutin transport via PEPPyr PTS (ARBTpts)
   Phosphoenolpyruvate [cytosol] + Arbutin [extracellular space] → Arbutin 6-phosphate [cytosol] + Pyruvate [cytosol]

14. L aspartate reversible transport via proton symport (ASPt2r)
   L-Aspartate [extracellular space] + H+ [extracellular space] ⇌ L-Aspartate [cytosol] + H+ [cytosol]
   Genes: WP_078593003.1

15. Beta Alanine transport in via proton symport (BALAt2r)
   Beta-Alanine [extracellular space] + H+ [extracellular space] → Beta-Alanine [cytosol] + H+ [cytosol]
   Genes: WP_078596761.1

16. Butanesulfonate transport via ABC system (BUTSabc)
   ATP [cytosol] + H2O [cytosol] + Butanesulfonate [extracellular space] → ADP [cytosol] + H+ [cytosol] + Phosphate [cytosol] + Butanesulfonate [cytosol]
   Genes: WP_078594522.1 and WP_078594524.1 and WP_078597934.1

17. Cadmium transport out via ABC system (CD2abc1), EC 3.6.3.46
   ATP [cytosol] + Cadmium [cytosol] + H2O [cytosol] → ADP [cytosol] + H+ [cytosol] + Phosphate [cytosol] + Cadmium [extracellular space]
   Genes: WP_078592702.1 or WP_078593474.1

18. Cadminum transport out via antiport (CD2t4)
   Cadmium [cytosol] + H+ [extracellular space] + Potassium [extracellular space] → H+ [cytosol] + Potassium [cytosol] + Cadmium [extracellular space]
   Genes: WP_078596417.1

19. Choline transport via ABC system (CHLabc)
   ATP [cytosol] + H2O [cytosol] + Choline [extracellular space] → ADP [cytosol] + Choline [cytosol] + H+ [cytosol] + Phosphate [cytosol]
   Genes: WP_078595778.1 and WP_078598043.1

20. Cobalt transport via ABC system (COabc)
   ATP [cytosol] + H2O [cytosol] + Co2+ [extracellular space] → ADP [cytosol] + Co2+ [cytosol] + H+ [cytosol] + Phosphate [cytosol]
   Genes: WP_078593164.1 and WP_078593165.1 and WP_078593166.1

21. L-carnitine transport via ABC system (CRNabc)
   ATP [cytosol] + H2O [cytosol] + L-Carnitine [extracellular space] → ADP [cytosol] + L-Carnitine [cytosol] + H+ [cytosol] + Phosphate [cytosol]
   Genes: WP_078595778.1 and WP_078598043.1

22. Cytosine transport in via proton symport (CSNt2)
   Cytosine [extracellular space] + H+ [extracellular space] → Cytosine [cytosol] + H+ [cytosol]
   Genes: WP_078593881.1 or WP_078596588.1

23. Cytidine transport in via proton symport (CYTDt2)
   Cytidine [extracellular space] + H+ [extracellular space] → Cytidine [cytosol] + H+ [cytosol]
   Genes: WP_078593257.1 or WP_078596369.1

24. D-alanine transport via proton symport (DALAt2r)
   D-Alanine [extracellular space] + H+ [extracellular space] ⇌ D-Alanine [cytosol] + H+ [cytosol]
   Genes: WP_078593431.1 or WP_078596761.1 or WP_078597575.1

25. Dipeptide transport via ABC system  cgly (DIPEPabc15)
   ATP [cytosol] + H2O [cytosol] + Cys-Gly [extracellular space] → ADP [cytosol] + Cys-Gly [cytosol] + H+ [cytosol] + Phosphate [cytosol]
   Genes: WP_078597632.1 and WP_078597634.1 and WP_078597636.1 and WP_078598293.1

26. D-serine transport via proton symport (DSERt2)
   H+ [extracellular space] + D-Serine [extracellular space] ⇌ H+ [cytosol] + D-Serine [cytosol]
   Genes: WP_078593431.1 or WP_078596761.1

27. Ethanolamine transport inout via proton symport (ETHAt6)
   Ethanolamine [extracellular space] + H+ [extracellular space] → Ethanolamine [cytosol] + H+ [cytosol]
   Genes: WP_078597450.1

28. Ethanesulfonate transport via ABC system (ETHSabc)
   ATP [cytosol] + H2O [cytosol] + Ethanesulfonate [extracellular space] → ADP [cytosol] + H+ [cytosol] + Phosphate [cytosol] + Ethanesulfonate [cytosol]
   Genes: WP_078594522.1 and WP_078594524.1 and WP_078597934.1

29. Iron (II) transport via ABC system (FE2abc)
   ATP [cytosol] + H2O [cytosol] + Fe2+ [extracellular space] → ADP [cytosol] + Fe2+ [cytosol] + H+ [cytosol] + Phosphate [cytosol]
   Genes: WP_078597326.1

30. Iron  III  dicitrate transport via ABC system (FEDCabc)
   ATP [cytosol] + H2O [cytosol] + 2 Citrate [extracellular space] + Fe3+ [extracellular space] → ADP [cytosol] + 2 Citrate [cytosol] + Fe3+ [cytosol] + H+ [cytosol] + Phosphate [cytosol]
   Genes: WP_078595372.1 and WP_078595373.1 and WP_078595374.1

31. D-fructose transport via PEP:Pyr PTS (FRUpts)
   Phosphoenolpyruvate [cytosol] + D-Fructose [extracellular space] → D-Fructose 1-phosphate [cytosol] + Pyruvate [cytosol]
   Genes: WP_078597540.1 or (WP_078595127.1 and WP_078595128.1 and WP_078597540.1)

32. Fumarate reversible transport via symport (FUMt2r)
   Fumarate [extracellular space] + H+ [extracellular space] ⇌ Fumarate [cytosol] + H+ [cytosol]
   Genes: WP_078593380.1

33. D-galacturonate transport via proton symport, reversible (GALURt2r)
   D-Galacturonate [extracellular space] + H+ [extracellular space] ⇌ D-Galacturonate [cytosol] + H+ [cytosol]
   Genes: WP_078592519.1 or WP_078595802.1

34. D-glucosamine transport via PEP:Pyr PTS (GAMpts)
   Phosphoenolpyruvate [cytosol] + D-Glucosamine [extracellular space] → D-Glucosamine 6-phosphate [cytosol] + Pyruvate [cytosol]
   Genes: WP_078595127.1 and WP_078595128.1 and WP_078597009.1

35. D gluconate transport via proton symport (GLCNt2ir)
   H+ [extracellular space] + D Gluconate [extracellular space] → H+ [cytosol] + D Gluconate [cytosol]
   Genes: WP_078594173.1

36. D-gluconate transport via proton symport, reversible (GLCNt2r)
   D-Gluconate [extracellular space] + H+ [extracellular space] ⇌ D-Gluconate [cytosol] + H+ [cytosol]
   Genes: WP_078594173.1

37. D-glucose transport via PEP:Pyr PTS (GLCpts)
   Phosphoenolpyruvate [cytosol] + D-Glucose [extracellular space] → D-Glucose 6-phosphate [cytosol] + Pyruvate [cytosol]
   Genes: (WP_078592838.1 and WP_078597009.1) or (WP_078592838.1 and WP_078595127.1 and WP_078595128.1)

38. D-glucuronate transport via proton symport, reversible (GLCURt2r)
   D-Glucuronate [extracellular space] + H+ [extracellular space] ⇌ D-Glucuronate [cytosol] + H+ [cytosol]
   Genes: WP_078592519.1 or WP_078595802.1

39. L-glutamine transport via ABC system (GLNabc), EC 3.6.3.21
   ATP [cytosol] + H2O [cytosol] + L-Glutamine [extracellular space] → ADP [cytosol] + L-Glutamine [cytosol] + H+ [cytosol] + Phosphate [cytosol]
   Genes: WP_078594662.1 and WP_078596031.1 and WP_078597943.1

40. L-glutamate transport via ABC system (GLUabc), EC 3.6.3.21
   ATP [cytosol] + H2O [cytosol] + L-Glutamate [extracellular space] → ADP [cytosol] + L-Glutamate [cytosol] + H+ [cytosol] + Phosphate [cytosol]
   Genes: WP_078594660.1 and WP_078596032.1

41. L glutamate transport via proton symport  reversible (GLUt2r)
   L-Glutamate [extracellular space] + H+ [extracellular space] ⇌ L-Glutamate [cytosol] + H+ [cytosol]
   Genes: WP_078593003.1

42. Na+/glutamate symport (GLUt4)
   L-Glutamate [extracellular space] + Sodium [extracellular space] → L-Glutamate [cytosol] + Sodium [cytosol]
   Genes: WP_078593003.1

43. Glycine betaine transport via ABC system (GLYBabc)
   ATP [cytosol] + H2O [cytosol] + Glycine betaine [extracellular space] → ADP [cytosol] + Glycine betaine [cytosol] + H+ [cytosol] + Phosphate [cytosol]
   Genes: (WP_078595778.1 and WP_078598043.1) or (WP_078592698.1 and WP_078592699.1 and WP_078596506.1) or (WP_078592699.1 and WP_078592700.1 and WP_078593119.1)

44. Glycine betaine transport via proton symport, reversible (GLYBt2r)
   Glycine betaine [extracellular space] + H+ [extracellular space] ⇌ Glycine betaine [cytosol] + H+ [cytosol]
   Genes: WP_078595711.1

45. Sn-Glycerol 3-phosphate transport via ABC system (GLYC3Pabc), EC 3.6.3.20
   ATP [cytosol] + H2O [cytosol] + Glycerol 3-phosphate [extracellular space] → ADP [cytosol] + Glycerol 3-phosphate [cytosol] + H+ [cytosol] + Phosphate [cytosol]
   Genes: WP_078593790.1 and WP_078593792.1 and WP_078597852.1

46. Hexadecanoate transport via proton symport (HDCAt2pp)
   H+ [periplasm] + Hexadecanoate (n-C16:0) [periplasm] → H+ [cytosol] + Hexadecanoate (n-C16:0) [cytosol]
   Genes: WP_078597015.1

47. Hexanesulfonate transport via ABC system (HEXSabc)
   ATP [cytosol] + H2O [cytosol] + Hexanesulfonate [extracellular space] → ADP [cytosol] + H+ [cytosol] + Phosphate [cytosol] + Hexanesulfonate [cytosol]
   Genes: WP_078594522.1 and WP_078594524.1 and WP_078597934.1

48. Mercury transport (HGt)
   Hg2+ [extracellular space] ⇌ Hg2+ [cytosol]
   Genes: WP_078598024.1

49. L histidine reversible transport via proton symport (HISt2r)
   H+ [extracellular space] + L-Histidine [extracellular space] ⇌ H+ [cytosol] + L-Histidine [cytosol]
   Genes: WP_078596761.1

50. Hydroquinone transport inout via proton symport (HQNt6)
   H+ [extracellular space] + Hydroquinone [extracellular space] ⇌ H+ [cytosol] + Hydroquinone [cytosol]

51. Indoleacetaldehyde transport  extracellular (ID3ACALDt)
   Indole 3 acetaldehyde [cytosol] ⇌ Indole 3 acetaldehyde [extracellular space]

52. L isoleucine reversible transport via proton symport (ILEt2r)
   H+ [extracellular space] + L-Isoleucine [extracellular space] ⇌ H+ [cytosol] + L-Isoleucine [cytosol]
   Genes: WP_078595028.1

53. Inositol transport in via proton symport (INSTt2)
   H+ [extracellular space] + Myo-Inositol [extracellular space] ⇌ H+ [cytosol] + Myo-Inositol [cytosol]

54. Isethionate transport via ABC system (ISTNTabc)
   ATP [cytosol] + H2O [cytosol] + Isethionate [extracellular space] → ADP [cytosol] + H+ [cytosol] + Phosphate [cytosol] + Isethionate [cytosol]
   Genes: WP_078594522.1 and WP_078594524.1 and WP_078597934.1

55. Potassium transport via uniport (facilitated diffusion) (Kt1)
   Potassium [extracellular space] → Potassium [cytosol]
   Genes: WP_078594706.1

56. Lactose transport via PEP:Pyr PTS (LACpts)
   Phosphoenolpyruvate [cytosol] + Lactose [extracellular space] → Pyruvate [cytosol] + Lactose-6-phosphate [cytosol]

57. L leucine reversible transport via proton symport (LEUt2r)
   H+ [extracellular space] + L-Leucine [extracellular space] ⇌ H+ [cytosol] + L-Leucine [cytosol]
   Genes: WP_078595028.1

58. L lysine transport out via proton antiport reversible (LYSt3r)
   L-Lysine [cytosol] + H+ [extracellular space] → H+ [cytosol] + L-Lysine [extracellular space]
   Genes: WP_078595919.1 or WP_078596762.1

59. D malate transport in via proton symport (MAL_Dt2)
   H+ [extracellular space] + D-Malate [extracellular space] → H+ [cytosol] + D-Malate [cytosol]

60. Malate HNa lactate antiporter (MALt10)
   L-Lactate [cytosol] + Sodium [cytosol] + 2 H+ [extracellular space] + L-Malate [extracellular space] → 2 H+ [cytosol] + L-Malate [cytosol] + L-Lactate [extracellular space] + Sodium [extracellular space]
   Genes: WP_078593856.1

61. L malate reversible transport via proton symport (MALt2r)
   H+ [extracellular space] + L-Malate [extracellular space] ⇌ H+ [cytosol] + L-Malate [cytosol]
   Genes: WP_078593380.1

62. Maltose transport via ABC system (MALTabc), EC 3.6.3.19
   ATP [cytosol] + H2O [cytosol] + Maltose [extracellular space] → ADP [cytosol] + H+ [cytosol] + Maltose [cytosol] + Phosphate [cytosol]

63. D-mannose transport via PEP:Pyr PTS (MANpts)
   Phosphoenolpyruvate [cytosol] + D-Mannose [extracellular space] → D-Mannose 6-phosphate [cytosol] + Pyruvate [cytosol]
   Genes: WP_078595127.1 and WP_078595128.1 and WP_078596312.1

64. L-methionine transport via ABC system (METabc)
   ATP [cytosol] + H2O [cytosol] + L-Methionine [extracellular space] → ADP [cytosol] + H+ [cytosol] + L-Methionine [cytosol] + Phosphate [cytosol]
   Genes: (WP_078592493.1 and WP_078596517.1 and WP_078597716.1) or (WP_078594548.1 and WP_078594550.1 and WP_078597938.1)

65. Magnesium transport in/out via permease (no H+) (MGt5)
   Magnesium [extracellular space] → Magnesium [cytosol]
   Genes: WP_078592688.1

66. Manganese transport via ABC system (MNabc), EC 3.6.3.35
   ATP [cytosol] + H2O [cytosol] + Mn2+ [extracellular space] → ADP [cytosol] + H+ [cytosol] + Mn2+ [cytosol] + Phosphate [cytosol]
   Genes: WP_078593132.1 or (WP_078597191.1 and WP_078597192.1)

67. Mannitol transport via PEP:Pyr PTS (MNLpts)
   Phosphoenolpyruvate [cytosol] + D-Mannitol [extracellular space] → D-Mannitol 1-phosphate [cytosol] + Pyruvate [cytosol]

68. Molybdate transport via ABC system (MOBDabc), EC 3.6.3.29
   ATP [cytosol] + H2O [cytosol] + Molybdate [extracellular space] → ADP [cytosol] + H+ [cytosol] + Molybdate [cytosol] + Phosphate [cytosol]
   Genes: WP_078597386.1 and WP_078597428.1 and WP_078597429.1

69. Methanesulfonate transport via ABC system (MSO3abc)
   ATP [cytosol] + H2O [cytosol] + Methanesulfonate [extracellular space] → ADP [cytosol] + H+ [cytosol] + Methanesulfonate [cytosol] + Phosphate [cytosol]
   Genes: WP_078594522.1 and WP_078594524.1 and WP_078597934.1

70. Sodium proton antiporter (H:NA is 2) (NAt3_2)
   Sodium [cytosol] + 2 H+ [extracellular space] → 2 H+ [cytosol] + Sodium [extracellular space]
   Genes: WP_078594653.1

71. Ammonia ireversible transport (periplasm) (NH4tpp_1)
   H+ [periplasm] + Ammonium [periplasm] → H+ [cytosol] + Ammonium [cytosol]
   Genes: WP_078597430.1

72. Nickel transport via ABC system (NIabc), EC 3.6.3.24
   ATP [cytosol] + H2O [cytosol] + Nickel [extracellular space] → ADP [cytosol] + H+ [cytosol] + Nickel [cytosol] + Phosphate [cytosol]
   Genes: WP_078593300.1 and WP_078596376.1 and WP_078596377.1 and WP_078596378.1 and WP_078596379.1

73. O-antigen unit (O5) translocase (OAO5t3pp)
   H+ [periplasm] + Undecaprenyl diphosphate galactose-rhamnose-mannose-abequose-acetyl [cytosol] → H+ [cytosol] + Undecaprenyl diphosphate galactose-rhamnose-mannose-abequose-acetyl [periplasm]

74. O-antigen unit (O5) translocase (OAO5t3ex)
   Undecaprenyl diphosphate galactose-rhamnose-mannose-abequose-acetyl [periplasm] → Undecaprenyl diphosphate galactose-rhamnose-mannose-abequose-acetyl [extracellular space]

75. PACt2r
   H+ [extracellular space] + Phenylacetic acid [extracellular space] ⇌ H+ [cytosol] + Phenylacetic acid [cytosol]

76. Pdima translocase (PDIMAT)
   Phthiocerol dimycocerosate A (Mtb) [cytosol] → Phthiocerol dimycocerosate A (Mtb) [extracellular space]

77. L phenylalanine reversible transport via proton symport (PHEt2r)
   H+ [extracellular space] + L-Phenylalanine [extracellular space] ⇌ H+ [cytosol] + L-Phenylalanine [cytosol]
   Genes: WP_078596761.1

78. Phosphate transport via ABC system (PIabc), EC 3.6.3.27
   ATP [cytosol] + H2O [cytosol] + Phosphate [extracellular space] → ADP [cytosol] + H+ [cytosol] + 2 Phosphate [cytosol]
   Genes: WP_078595203.1 and WP_078595204.1 and WP_078595205.1 and WP_078595206.1

79. Phosphate transport in/out via three Na+ symporter (PIt7)
   3 Sodium [extracellular space] + Phosphate [extracellular space] → 3 Sodium [cytosol] + Phosphate [cytosol]
   Genes: WP_078597180.1 or WP_078597227.1

80. L-proline transport via ABC system (PROabc)
   ATP [cytosol] + H2O [cytosol] + L-Proline [extracellular space] → ADP [cytosol] + H+ [cytosol] + Phosphate [cytosol] + L-Proline [cytosol]
   Genes: (WP_078595778.1 and WP_078598043.1) or (WP_078592699.1 and WP_078592700.1 and WP_078593119.1)

81. Salicin transport via PEP:Pyr PTS (SALCpts)
   Phosphoenolpyruvate [cytosol] + Salicin [extracellular space] → Pyruvate [cytosol] + Salicin 6-phosphate [cytosol]

82. L serine reversible transport via proton symport (SERt2r)
   H+ [extracellular space] + L-Serine [extracellular space] ⇌ H+ [cytosol] + L-Serine [cytosol]
   Genes: WP_078596761.1

83. Sulfate transport in via proton symport (SO4t2)
   H+ [extracellular space] + Sulfate [extracellular space] → H+ [cytosol] + Sulfate [cytosol]
   Genes: WP_078592720.1 or WP_078594761.1

84. Sulfur diffusion (St)
   Sulfur [extracellular space] ⇌ Sulfur [cytosol]
   Genes: none (spontaneous)

85. Sucrose transport via PEP:Pyr PTS (SUCpts)
   Phosphoenolpyruvate [cytosol] + Sucrose [extracellular space] → Pyruvate [cytosol] + Sucrose 6-phosphate [cytosol]
   Genes: WP_078594470.1 and WP_078595127.1 and WP_078595128.1

86. Sulfoacetate transport via ABC system (SULAabc)
   ATP [cytosol] + H2O [cytosol] + Sulfoacetate [extracellular space] → ADP [cytosol] + H+ [cytosol] + Phosphate [cytosol] + Sulfoacetate [cytosol]
   Genes: WP_078594522.1 and WP_078594524.1 and WP_078597934.1

87. Tartrate/succinate antiporter (TARTRt7)
   Succinate [cytosol] + L-tartrate [extracellular space] ⇌ L-tartrate [cytosol] + Succinate [extracellular space]

88. Taurine transport via ABC system (TAURabc), EC 3.6.3.36
   ATP [cytosol] + H2O [cytosol] + Taurine [extracellular space] → ADP [cytosol] + H+ [cytosol] + Phosphate [cytosol] + Taurine [cytosol]
   Genes: WP_078594522.1 and WP_078594524.1 and WP_078597934.1

89. Thymidine transport in via proton symport (THMDt2)
   H+ [extracellular space] + Thymidine [extracellular space] → H+ [cytosol] + Thymidine [cytosol]
   Genes: WP_078593257.1 or WP_078596369.1

90. Trehalose transport via PEP:Pyr PTS (TREpts), EC 2.7.1.69
   Phosphoenolpyruvate [cytosol] + Trehalose [extracellular space] → Pyruvate [cytosol] + Alpha,alpha'-Trehalose 6-phosphate [cytosol]
   Genes: WP_078595127.1 and WP_078595128.1 and WP_078597390.1

91. L tryptophan reversible transport via proton symport (TRPt2r)
   H+ [extracellular space] + L-Tryptophan [extracellular space] ⇌ H+ [cytosol] + L-Tryptophan [cytosol]
   Genes: WP_078596761.1

92. L tyrosine reversible transport via proton symport (TYRt2r)
   H+ [extracellular space] + L-Tyrosine [extracellular space] ⇌ H+ [cytosol] + L-Tyrosine [cytosol]
   Genes: WP_078596761.1

93. Uracil transport in via proton symport (URAt2)
   H+ [extracellular space] + Uracil [extracellular space] → H+ [cytosol] + Uracil [cytosol]
   Genes: WP_078598008.1

94. L valine reversible transport via proton symport (VALt2r)
   H+ [extracellular space] + L-Valine [extracellular space] ⇌ H+ [cytosol] + L-Valine [cytosol]
   Genes: WP_078595028.1

95. D-xylose transport via ABC system (XYLabc)
   ATP [cytosol] + H2O [cytosol] + D-Xylose [extracellular space] → ADP [cytosol] + H+ [cytosol] + Phosphate [cytosol] + D-Xylose [cytosol]
   Genes: WP_078593803.1 and WP_078593805.1 and WP_078593807.1

96. Copper transport via ABC system (Cuabc), EC 3.6.3.4
   ATP [cytosol] + H2O [cytosol] + Cu2+ [extracellular space] → ADP [cytosol] + Cu2+ [cytosol] + H+ [cytosol] + Phosphate [cytosol]

97. Copper export via ATPase (Cut1), EC 3.6.3.4
   ATP [cytosol] + Cu2+ [cytosol] + H2O [cytosol] → ADP [cytosol] + H+ [cytosol] + Phosphate [cytosol] + Cu2+ [extracellular space]
   Genes: WP_078593134.1 or WP_078593136.1 or WP_078595819.1

98. Zinc transport out via antiport (ZN2t4)
   Zinc [cytosol] + H+ [extracellular space] + Potassium [extracellular space] → H+ [cytosol] + Potassium [cytosol] + Zinc [extracellular space]
   Genes: WP_078596417.1

99. Zinc transport via ABC system (ZNabc), EC 3.6.3.5
   ATP [cytosol] + H2O [cytosol] + Zinc [extracellular space] → ADP [cytosol] + H+ [cytosol] + Phosphate [cytosol] + Zinc [cytosol]
   Genes: WP_078593132.1 or (WP_078597191.1 and WP_078597192.1)

Genes: WP_078594320.1, WP_078595127.1, WP_078595128.1, WP_078593257.1, WP_078596761.1, WP_078594147.1, WP_078593916.1, WP_078593918.1, WP_078597869.1, WP_078593003.1, WP_078594522.1, WP_078594524.1, WP_078597934.1, WP_078592702.1, WP_078593474.1, WP_078596417.1, WP_078595778.1, WP_078598043.1, WP_078593164.1, WP_078593165.1, WP_078593166.1, WP_078593881.1, WP_078596588.1, WP_078593134.1, WP_078593136.1, WP_078595819.1, WP_078596369.1, WP_078593431.1, WP_078597575.1, WP_078597632.1, WP_078597634.1, WP_078597636.1, WP_078598293.1, WP_078597450.1, WP_078597326.1, WP_078595372.1, WP_078595373.1, WP_078595374.1, WP_078597540.1, WP_078593380.1, WP_078592519.1, WP_078595802.1, WP_078597009.1, WP_078594173.1, WP_078592838.1, WP_078594662.1, WP_078596031.1, WP_078597943.1, WP_078594660.1, WP_078596032.1, WP_078592698.1, WP_078592699.1, WP_078596506.1, WP_078592700.1, WP_078593119.1, WP_078595711.1, WP_078593790.1, WP_078593792.1, WP_078597852.1, WP_078597015.1, WP_078598024.1, WP_078595028.1, WP_078594706.1, WP_078595919.1, WP_078596762.1, WP_078593856.1, WP_078596312.1, WP_078592493.1, WP_078596517.1, WP_078597716.1, WP_078594548.1, WP_078594550.1, WP_078597938.1, WP_078592688.1, WP_078593132.1, WP_078597191.1, WP_078597192.1, WP_078597386.1, WP_078597428.1, WP_078597429.1, WP_078594653.1, WP_078597430.1, WP_078593300.1, WP_078596376.1, WP_078596377.1, WP_078596378.1, WP_078596379.1, WP_078595203.1, WP_078595204.1, WP_078595205.1, WP_078595206.1, WP_078597180.1, WP_078597227.1, WP_078592720.1, WP_078594761.1, WP_078594470.1, WP_078597390.1, WP_078598008.1, WP_078593803.1, WP_078593805.1, WP_078593807.1